9685 (GEMsforTrophicLevels): Formation and hydrolysis of cholesterol esters (part 1 of 2)
Organism: Felis catus
179 reactions and 4 genes.

- cholesterol-ester plasma pool → 0.0001 cholesterol-ester-10,13,16,19-docosa + 0.0001 cholesterol-ester-10,13,16-docosa + 0.0001 cholesterol-ester-10-hepta + 0.0001 cholesterol-ester-11,14,17-eico + 0.0001 cholesterol-ester-11,14-eicosa + 0.0001 cholesterol-ester-11-docose + 0.0001 cholesterol-ester-11-eico + 0.0001 cholesterol-ester-12,15,18,21-tetracosa + 0.0001 cholesterol-ester-13,16,19-doco + 0.0001 cholesterol-ester-13,16-docosa + 0.0001 cholesterol-ester-13-docose + 0.0001 cholesterol-ester-13-eicose + 0.0001 cholesterol-ester-13-octade + 0.0001 cholesterol-ester-15-tetra + 0.0041 cholesterol-ester-4,7,10,13,16,19-doco + 0.0001 cholesterol-ester-4,7,10,13,16-docosa + 0.0071 cholesterol-ester-5,8,11,14,17-eico + 0.0001 cholesterol-ester-5,8,11-eico + 0.0001 cholesterol-ester-5-tetra + 0.0001 cholesterol-ester-6,9,12,15,18,21-tetra + 0.0001 cholesterol-ester-6,9,12,15,18-tetraco + 0.0001 cholesterol-ester-6,9,12,15-octa + 0.0001 cholesterol-ester-6,9-octa + 0.0001 cholesterol-ester-7,10,13,16,19-docosa + 0.0001 cholesterol-ester-7,10,13,16-docosa + 0.0406 cholesterol-ester-7-hexa + 0.0001 cholesterol-ester-7-octade + 0.0001 cholesterol-ester-7-tetrade + 0.0001 cholesterol-ester-8,11,14,17-eico + 0.0001 cholesterol-ester-8,11-eico + 0.0001 cholesterol-ester-9,12,15,18,21-tetra + 0.0001 cholesterol-ester-9,12,15,18-tetraco + 0.0001 cholesterol-ester-9-eicose + 0.0001 cholesterol-ester-9-heptade + 0.0001 cholesterol-ester-9-octa + 0.0001 cholesterol-ester-9-tetrade + 0.0518 cholesterol-ester-arach + 0.0001 cholesterol-ester-cis-vac + 0.005 cholesterol-ester-dihomo-gamma + 0.0001 cholesterol-ester-docosa + 0.0001 cholesterol-ester-eico + 0.0001 cholesterol-ester-gamma-lin + 0.0001 cholesterol-ester-heneico + 0.0001 cholesterol-ester-hepta + 0.0001 cholesterol-ester-hexacosa + 0.0001 cholesterol-ester-hexecose + 0.0001 cholesterol-ester-laur + 0.5254 cholesterol-ester-lin + 0.0061 cholesterol-ester-linolen + 0.0081 cholesterol-ester-myrist + 0.0001 cholesterol-ester-nanode + 0.1958 cholesterol-ester-ol + 0.138 cholesterol-ester-palm + 0.0001 cholesterol-ester-palmn + 0.0001 cholesterol-ester-penta + 0.0132 cholesterol-ester-stea + 0.0001 cholesterol-ester-tetraco + 0.0001 cholesterol-ester-trico + 0.0001 cholesterol-ester-tridec in the lysosome. HMR_3537, no gene assigned.
- cholesterol-ester-10,13,16,19-docosa + H2O → 10,13,16,19-docosatetraenoic acid + cholesterol + H+ in the lysosome. HMR_3584 (EC 3.1.1.13), encoded by ENSFCAG00000001948 or ENSFCAG00000024301.
- cholesterol-ester-10,13,16-docosa + H2O → 10,13,16-docosatriynoic acid + cholesterol + H+ in the lysosome. HMR_3596 (EC 3.1.1.13), encoded by ENSFCAG00000001948 or ENSFCAG00000024301.
- cholesterol-ester-10-hepta + H2O → (10Z)-heptadecenoic acid + cholesterol + H+ in the lysosome. HMR_3549 (EC 3.1.1.13), encoded by ENSFCAG00000001948 or ENSFCAG00000024301.
- cholesterol-ester-11,14,17-eico + H2O → (11Z,14Z,17Z)-eicosatrienoic acid + cholesterol + H+ in the lysosome. HMR_3582 (EC 3.1.1.13), encoded by ENSFCAG00000001948 or ENSFCAG00000024301.
- cholesterol-ester-11,14-eicosa + H2O → (11Z,14Z)-eicosadienoic acid + cholesterol + H+ in the lysosome. HMR_3594 (EC 3.1.1.13), encoded by ENSFCAG00000001948 or ENSFCAG00000024301.
- cholesterol-ester-11-docose + H2O → cholesterol + cis-cetoleic acid + H+ in the lysosome. HMR_3568 (EC 3.1.1.13), encoded by ENSFCAG00000001948 or ENSFCAG00000024301.
- cholesterol-ester-11-eico + H2O → cholesterol + cis-gondoic acid + H+ in the lysosome. HMR_3561 (EC 3.1.1.13), encoded by ENSFCAG00000001948 or ENSFCAG00000024301.
- cholesterol-ester-12,15,18,21-tetracosa + H2O → 12,15,18,21-tetracosatetraenoic acid + cholesterol + H+ in the lysosome. HMR_3585 (EC 3.1.1.13), encoded by ENSFCAG00000001948 or ENSFCAG00000024301.
- cholesterol-ester-13,16,19-doco + H2O → 13,16,19-docosatrienoic acid + cholesterol + H+ in the lysosome. HMR_3583 (EC 3.1.1.13), encoded by ENSFCAG00000001948 or ENSFCAG00000024301.
- cholesterol-ester-13,16-docosa + H2O → (13Z,16Z)-docosadienoic acid + cholesterol + H+ in the lysosome. HMR_3595 (EC 3.1.1.13), encoded by ENSFCAG00000001948 or ENSFCAG00000024301.
- cholesterol-ester-13-docose + H2O → cholesterol + cis-erucic acid + H+ in the lysosome. HMR_3567 (EC 3.1.1.13), encoded by ENSFCAG00000001948 or ENSFCAG00000024301.
- cholesterol-ester-13-eicose + H2O → (13Z)-eicosenoic acid + cholesterol + H+ in the lysosome. HMR_3560 (EC 3.1.1.13), encoded by ENSFCAG00000001948 or ENSFCAG00000024301.
- cholesterol-ester-13-octade + H2O → (13Z)-octadecenoic acid + cholesterol + H+ in the lysosome. HMR_3553 (EC 3.1.1.13), encoded by ENSFCAG00000001948 or ENSFCAG00000024301.
- cholesterol-ester-15-tetra + H2O → cholesterol + H+ + nervonic acid in the lysosome. HMR_3571 (EC 3.1.1.13), encoded by ENSFCAG00000001948 or ENSFCAG00000024301.
- cholesterol-ester-4,7,10,13,16,19-doco + H2O → cholesterol + DHA + H+ in the lysosome. HMR_3581 (EC 3.1.1.13), encoded by ENSFCAG00000001948 or ENSFCAG00000024301.
- cholesterol-ester-4,7,10,13,16-docosa + H2O → (4Z,7Z,10Z,13Z,16Z)-DPA + cholesterol + H+ in the lysosome. HMR_3593 (EC 3.1.1.13), encoded by ENSFCAG00000001948 or ENSFCAG00000024301.
- cholesterol-ester-5,8,11,14,17-eico + H2O → cholesterol + EPA + H+ in the lysosome. HMR_3577 (EC 3.1.1.13), encoded by ENSFCAG00000001948 or ENSFCAG00000024301.
- cholesterol-ester-5,8,11-eico + H2O → cholesterol + H+ + mead acid in the lysosome. HMR_3564 (EC 3.1.1.13), encoded by ENSFCAG00000001948 or ENSFCAG00000024301.
- cholesterol-ester-5-tetra + H2O → cholesterol + H+ + physeteric acid in the lysosome. HMR_3543 (EC 3.1.1.13), encoded by ENSFCAG00000001948 or ENSFCAG00000024301.
- cholesterol-ester-6,9,12,15,18,21-tetra + H2O → (6Z,9Z,12Z,15Z,18Z,21Z)-THA + cholesterol + H+ in the lysosome. HMR_3580 (EC 3.1.1.13), encoded by ENSFCAG00000001948 or ENSFCAG00000024301.
- cholesterol-ester-6,9,12,15,18-tetraco + H2O → (6Z,9Z,12Z,15Z,18Z)-TPA + cholesterol + H+ in the lysosome. HMR_3592 (EC 3.1.1.13), encoded by ENSFCAG00000001948 or ENSFCAG00000024301.
- cholesterol-ester-6,9,12,15-octa + H2O → cholesterol + H+ + stearidonic acid in the lysosome. HMR_3575 (EC 3.1.1.13), encoded by ENSFCAG00000001948 or ENSFCAG00000024301.
- cholesterol-ester-6,9-octa + H2O → (6Z,9Z)-octadecadienoic acid + cholesterol + H+ in the lysosome. HMR_3557 (EC 3.1.1.13), encoded by ENSFCAG00000001948 or ENSFCAG00000024301.
- cholesterol-ester-7,10,13,16,19-docosa + H2O → cholesterol + DPA + H+ in the lysosome. HMR_3578 (EC 3.1.1.13), encoded by ENSFCAG00000001948 or ENSFCAG00000024301.
- cholesterol-ester-7,10,13,16-docosa + H2O → adrenic acid + cholesterol + H+ in the lysosome. HMR_3590 (EC 3.1.1.13), encoded by ENSFCAG00000001948 or ENSFCAG00000024301.
- cholesterol-ester-7-hexa + H2O → 7-palmitoleic acid + cholesterol + H+ in the lysosome. HMR_3546 (EC 3.1.1.13), encoded by ENSFCAG00000001948 or ENSFCAG00000024301.
- cholesterol-ester-7-octade + H2O → (7Z)-octadecenoic acid + cholesterol + H+ in the lysosome. HMR_3556 (EC 3.1.1.13), encoded by ENSFCAG00000001948 or ENSFCAG00000024301.
- cholesterol-ester-7-tetrade + H2O → (7Z)-tetradecenoic acid + cholesterol + H+ in the lysosome. HMR_3542 (EC 3.1.1.13), encoded by ENSFCAG00000001948 or ENSFCAG00000024301.
- cholesterol-ester-8,11,14,17-eico + H2O → cholesterol + H+ + omega-3-arachidonic acid in the lysosome. HMR_3576 (EC 3.1.1.13), encoded by ENSFCAG00000001948 or ENSFCAG00000024301.
- cholesterol-ester-8,11-eico + H2O → 8,11-eicosadienoic acid + cholesterol + H+ in the lysosome. HMR_3563 (EC 3.1.1.13), encoded by ENSFCAG00000001948 or ENSFCAG00000024301.
- cholesterol-ester-9,12,15,18,21-tetra + H2O → (9Z,12Z,15Z,18Z,21Z)-TPA + cholesterol + H+ in the lysosome. HMR_3579 (EC 3.1.1.13), encoded by ENSFCAG00000001948 or ENSFCAG00000024301.
- cholesterol-ester-9,12,15,18-tetraco + H2O → (9Z,12Z,15Z,18Z)-TTA + cholesterol + H+ in the lysosome. HMR_3591 (EC 3.1.1.13), encoded by ENSFCAG00000001948 or ENSFCAG00000024301.
- cholesterol-ester-9-eicose + H2O → 9-eicosenoic acid + cholesterol + H+ in the lysosome. HMR_3562 (EC 3.1.1.13), encoded by ENSFCAG00000001948 or ENSFCAG00000024301.
- cholesterol-ester-9-heptade + H2O → 9-heptadecylenic acid + cholesterol + H+ in the lysosome. HMR_3550 (EC 3.1.1.13), encoded by ENSFCAG00000001948 or ENSFCAG00000024301.
- cholesterol-ester-9-octa + H2O → cholesterol + elaidate + H+ in the lysosome. HMR_3555 (EC 3.1.1.13), encoded by ENSFCAG00000001948 or ENSFCAG00000024301.
- cholesterol-ester-9-tetrade + H2O → (9E)-tetradecenoic acid + cholesterol + H+ in the lysosome. HMR_3541 (EC 3.1.1.13), encoded by ENSFCAG00000001948 or ENSFCAG00000024301.
- cholesterol-ester-arach + H2O → arachidonate + cholesterol + H+ in the lysosome. HMR_3589 (EC 3.1.1.13), encoded by ENSFCAG00000001948 or ENSFCAG00000024301. PMID 11230747, 8112342.
- cholesterol-ester-cis-vac + H2O → cholesterol + cis-vaccenic acid + H+ in the lysosome. HMR_3554 (EC 3.1.1.13), encoded by ENSFCAG00000001948 or ENSFCAG00000024301.
- cholesterol-ester-dihomo-gamma + H2O → cholesterol + dihomo-gamma-linolenate + H+ in the lysosome. HMR_3588 (EC 3.1.1.13), encoded by ENSFCAG00000001948 or ENSFCAG00000024301.
- cholesterol-ester-docosa + H2O → behenic acid + cholesterol + H+ in the lysosome. HMR_3566 (EC 3.1.1.13), encoded by ENSFCAG00000001948 or ENSFCAG00000024301.
- cholesterol-ester-eico + H2O → cholesterol + eicosanoate + H+ in the lysosome. HMR_3559 (EC 3.1.1.13), encoded by ENSFCAG00000001948 or ENSFCAG00000024301.
- cholesterol-ester-gamma-lin + H2O → cholesterol + gamma-linolenate + H+ in the lysosome. HMR_3587 (EC 3.1.1.13), encoded by ENSFCAG00000001948 or ENSFCAG00000024301.
- cholesterol-ester-heneico + H2O → cholesterol + H+ + henicosanoic acid in the lysosome. HMR_3565 (EC 3.1.1.13), encoded by ENSFCAG00000001948 or ENSFCAG00000024301.
- cholesterol-ester-hepta + H2O → cholesterol + H+ + margaric acid in the lysosome. HMR_3548 (EC 3.1.1.13), encoded by ENSFCAG00000001948 or ENSFCAG00000024301.
- cholesterol-ester-hexacosa + H2O → cerotic acid + cholesterol + H+ in the lysosome. HMR_3572 (EC 3.1.1.13), encoded by ENSFCAG00000001948 or ENSFCAG00000024301.
- cholesterol-ester-hexecose + H2O → cholesterol + H+ + ximenic acid in the lysosome. HMR_3573 (EC 3.1.1.13), encoded by ENSFCAG00000001948 or ENSFCAG00000024301.
- cholesterol-ester-laur + H2O → cholesterol + H+ + lauric acid in the lysosome. HMR_3538 (EC 3.1.1.13), encoded by ENSFCAG00000001948 or ENSFCAG00000024301.
- cholesterol-ester-lin + H2O → cholesterol + H+ + linoleate in the lysosome. HMR_3586 (EC 3.1.1.13), encoded by ENSFCAG00000001948 or ENSFCAG00000024301. PMID 11230747, 8112342.
- cholesterol-ester-linolen + H2O → cholesterol + H+ + linolenate in the lysosome. HMR_3574 (EC 3.1.1.13), encoded by ENSFCAG00000001948 or ENSFCAG00000024301.
- cholesterol-ester-myrist + H2O → cholesterol + H+ + myristic acid in the lysosome. HMR_3540 (EC 3.1.1.13), encoded by ENSFCAG00000001948 or ENSFCAG00000024301.
- cholesterol-ester plasma pool ⇌ 0.0001 cholesterol-ester-10,13,16,19-docosa + 0.0001 cholesterol-ester-10,13,16-docosa + 0.0001 cholesterol-ester-10-hepta + 0.0001 cholesterol-ester-11,14,17-eico + 0.0001 cholesterol-ester-11,14-eicosa + 0.0001 cholesterol-ester-11-docose + 0.0001 cholesterol-ester-11-eico + 0.0001 cholesterol-ester-12,15,18,21-tetracosa + 0.0001 cholesterol-ester-13,16,19-doco + 0.0001 cholesterol-ester-13,16-docosa + 0.0001 cholesterol-ester-13-docose + 0.0001 cholesterol-ester-13-eicose + 0.0001 cholesterol-ester-13-octade + 0.0001 cholesterol-ester-15-tetra + 0.0041 cholesterol-ester-4,7,10,13,16,19-doco + 0.0001 cholesterol-ester-4,7,10,13,16-docosa + 0.0071 cholesterol-ester-5,8,11,14,17-eico + 0.0001 cholesterol-ester-5,8,11-eico + 0.0001 cholesterol-ester-5-tetra + 0.0001 cholesterol-ester-6,9,12,15,18,21-tetra + 0.0001 cholesterol-ester-6,9,12,15,18-tetraco + 0.0001 cholesterol-ester-6,9,12,15-octa + 0.0001 cholesterol-ester-6,9-octa + 0.0001 cholesterol-ester-7,10,13,16,19-docosa + 0.0001 cholesterol-ester-7,10,13,16-docosa + 0.0406 cholesterol-ester-7-hexa + 0.0001 cholesterol-ester-7-octade + 0.0001 cholesterol-ester-7-tetrade + 0.0001 cholesterol-ester-8,11,14,17-eico + 0.0001 cholesterol-ester-8,11-eico + 0.0001 cholesterol-ester-9,12,15,18,21-tetra + 0.0001 cholesterol-ester-9,12,15,18-tetraco + 0.0001 cholesterol-ester-9-eicose + 0.0001 cholesterol-ester-9-heptade + 0.0001 cholesterol-ester-9-octa + 0.0001 cholesterol-ester-9-tetrade + 0.0518 cholesterol-ester-arach + 0.0001 cholesterol-ester-cis-vac + 0.005 cholesterol-ester-dihomo-gamma + 0.0001 cholesterol-ester-docosa + 0.0001 cholesterol-ester-eico + 0.0001 cholesterol-ester-gamma-lin + 0.0001 cholesterol-ester-heneico + 0.0001 cholesterol-ester-hepta + 0.0001 cholesterol-ester-hexacosa + 0.0001 cholesterol-ester-hexecose + 0.0001 cholesterol-ester-laur + 0.5254 cholesterol-ester-lin + 0.0061 cholesterol-ester-linolen + 0.0081 cholesterol-ester-myrist + 0.0001 cholesterol-ester-nanode + 0.1958 cholesterol-ester-ol + 0.138 cholesterol-ester-palm + 0.0001 cholesterol-ester-palmn + 0.0001 cholesterol-ester-penta + 0.0132 cholesterol-ester-stea + 0.0001 cholesterol-ester-tetraco + 0.0001 cholesterol-ester-trico + 0.0001 cholesterol-ester-tridec in the endoplasmic reticulum. HMR_3622, no gene assigned.
- cholesterol-ester-10,13,16,19-docosa + H2O → 10,13,16,19-docosatetraenoic acid + cholesterol + H+ in the endoplasmic reticulum. HMR_3730 (EC 3.1.1.13), encoded by ENSFCAG00000001948 or ENSFCAG00000024301.
- cholesterol + lauroyl-CoA → cholesterol-ester-laur + CoA in the endoplasmic reticulum. Acyl Coenzyme A:Cholesterol O-Acyltransferase (EC 2.3.1.26), encoded by ENSFCAG00000000307 or ENSFCAG00000007880.
- cholesterol-ester-laur + H2O → cholesterol + H+ + lauric acid in the endoplasmic reticulum. Steryl-Ester Acylhydrolase (EC 3.1.1.13), encoded by ENSFCAG00000001948 or ENSFCAG00000024301.
- cholesterol + tridecanoyl-CoA → cholesterol-ester-tridec + CoA in the endoplasmic reticulum. Acyl Coenzyme A:Cholesterol O-Acyltransferase (EC 2.3.1.26), encoded by ENSFCAG00000000307 or ENSFCAG00000007880.
- cholesterol-ester-tridec + H2O → cholesterol + H+ + tridecylic acid in the endoplasmic reticulum. Steryl-Ester Acylhydrolase (EC 3.1.1.13), encoded by ENSFCAG00000001948 or ENSFCAG00000024301.
- cholesterol + myristoyl-CoA → cholesterol-ester-myrist + CoA in the endoplasmic reticulum. Acyl Coenzyme A:Cholesterol O-Acyltransferase (EC 2.3.1.26), encoded by ENSFCAG00000000307 or ENSFCAG00000007880.
- cholesterol-ester-myrist + H2O → cholesterol + H+ + myristic acid in the endoplasmic reticulum. Steryl-Ester Acylhydrolase (EC 3.1.1.13), encoded by ENSFCAG00000001948 or ENSFCAG00000024301.
- (9E)-tetradecenoyl-CoA + cholesterol → cholesterol-ester-9-tetrade + CoA in the endoplasmic reticulum. Acyl Coenzyme A:Cholesterol O-Acyltransferase (EC 2.3.1.26), encoded by ENSFCAG00000000307 or ENSFCAG00000007880.
- cholesterol-ester-9-tetrade + H2O → (9E)-tetradecenoic acid + cholesterol + H+ in the endoplasmic reticulum. Steryl-Ester Acylhydrolase (EC 3.1.1.13), encoded by ENSFCAG00000001948 or ENSFCAG00000024301.
- (7Z)-tetradecenoyl-CoA + cholesterol → cholesterol-ester-7-tetrade + CoA in the endoplasmic reticulum. Acyl Coenzyme A:Cholesterol O-Acyltransferase (EC 2.3.1.26), encoded by ENSFCAG00000000307 or ENSFCAG00000007880.
- cholesterol-ester-7-tetrade + H2O → (7Z)-tetradecenoic acid + cholesterol + H+ in the endoplasmic reticulum. Steryl-Ester Acylhydrolase (EC 3.1.1.13), encoded by ENSFCAG00000001948 or ENSFCAG00000024301.
- 5-tetradecenoyl-CoA + cholesterol → cholesterol-ester-5-tetra + CoA in the endoplasmic reticulum. Acyl Coenzyme A:Cholesterol O-Acyltransferase (EC 2.3.1.26), encoded by ENSFCAG00000000307 or ENSFCAG00000007880.
- cholesterol-ester-5-tetra + H2O → cholesterol + H+ + physeteric acid in the endoplasmic reticulum. Steryl-Ester Acylhydrolase (EC 3.1.1.13), encoded by ENSFCAG00000001948 or ENSFCAG00000024301.
- cholesterol + pentadecanoyl-CoA → cholesterol-ester-penta + CoA in the endoplasmic reticulum. Acyl Coenzyme A:Cholesterol O-Acyltransferase (EC 2.3.1.26), encoded by ENSFCAG00000000307 or ENSFCAG00000007880.
- cholesterol-ester-penta + H2O → cholesterol + H+ + pentadecylic acid in the endoplasmic reticulum. Steryl-Ester Acylhydrolase (EC 3.1.1.13), encoded by ENSFCAG00000001948 or ENSFCAG00000024301.
- cholesterol + palmitoyl-CoA → cholesterol-ester-palm + CoA in the endoplasmic reticulum. HMR_3632 (EC 2.3.1.26), encoded by ENSFCAG00000000307 or ENSFCAG00000007880. PMID 2760547, 7822296, 9242919.
- cholesterol-ester-palm + H2O → cholesterol + H+ + palmitate in the endoplasmic reticulum. HMR_3691 (EC 3.1.1.13), encoded by ENSFCAG00000001948 or ENSFCAG00000024301. PMID 11230747, 8112342.
- 7-hexadecenoyl-CoA + cholesterol → cholesterol-ester-7-hexa + CoA in the endoplasmic reticulum. Acyl Coenzyme A:Cholesterol O-Acyltransferase (EC 2.3.1.26), encoded by ENSFCAG00000000307 or ENSFCAG00000007880.
- cholesterol-ester-7-hexa + H2O → 7-palmitoleic acid + cholesterol + H+ in the endoplasmic reticulum. Steryl-Ester Acylhydrolase (EC 3.1.1.13), encoded by ENSFCAG00000001948 or ENSFCAG00000024301.
- cholesterol + palmitoleoyl-CoA → cholesterol-ester-palmn + CoA in the endoplasmic reticulum. HMR_3634 (EC 2.3.1.26), encoded by ENSFCAG00000000307 or ENSFCAG00000007880. PMID 2760547, 7822296, 9242919.
- cholesterol-ester-palmn + H2O → cholesterol + H+ + palmitolate in the endoplasmic reticulum. HMR_3693 (EC 3.1.1.13), encoded by ENSFCAG00000001948 or ENSFCAG00000024301. PMID 11230747, 8112342.
- cholesterol + heptadecanoyl-CoA → cholesterol-ester-hepta + CoA in the endoplasmic reticulum. Acyl Coenzyme A:Cholesterol O-Acyltransferase (EC 2.3.1.26), encoded by ENSFCAG00000000307 or ENSFCAG00000007880.
- cholesterol-ester-hepta + H2O → cholesterol + H+ + margaric acid in the endoplasmic reticulum. Steryl-Ester Acylhydrolase (EC 3.1.1.13), encoded by ENSFCAG00000001948 or ENSFCAG00000024301.
- (10Z)-heptadecenoyl-CoA + cholesterol → cholesterol-ester-10-hepta + CoA in the endoplasmic reticulum. Acyl Coenzyme A:Cholesterol O-Acyltransferase (EC 2.3.1.26), encoded by ENSFCAG00000000307 or ENSFCAG00000007880.
- cholesterol-ester-10-hepta + H2O → (10Z)-heptadecenoic acid + cholesterol + H+ in the endoplasmic reticulum. Steryl-Ester Acylhydrolase (EC 3.1.1.13), encoded by ENSFCAG00000001948 or ENSFCAG00000024301.
- 9-heptadecenoyl-CoA + cholesterol → cholesterol-ester-9-heptade + CoA in the endoplasmic reticulum. Acyl Coenzyme A:Cholesterol O-Acyltransferase (EC 2.3.1.26), encoded by ENSFCAG00000000307 or ENSFCAG00000007880.
- cholesterol-ester-9-heptade + H2O → 9-heptadecylenic acid + cholesterol + H+ in the endoplasmic reticulum. Steryl-Ester Acylhydrolase (EC 3.1.1.13), encoded by ENSFCAG00000001948 or ENSFCAG00000024301.
- cholesterol + stearoyl-CoA → cholesterol-ester-stea + CoA in the endoplasmic reticulum. HMR_3638 (EC 2.3.1.26), encoded by ENSFCAG00000000307 or ENSFCAG00000007880. PMID 2760547, 7822296, 9242919.
- cholesterol-ester-stea + H2O → cholesterol + H+ + stearate in the endoplasmic reticulum. HMR_3697 (EC 3.1.1.13), encoded by ENSFCAG00000001948 or ENSFCAG00000024301. PMID 11230747, 8112342.
- (13Z)-octadecenoyl-CoA + cholesterol → cholesterol-ester-13-octade + CoA in the endoplasmic reticulum. Acyl Coenzyme A:Cholesterol O-Acyltransferase (EC 2.3.1.26), encoded by ENSFCAG00000000307 or ENSFCAG00000007880.
- cholesterol-ester-13-octade + H2O → (13Z)-octadecenoic acid + cholesterol + H+ in the endoplasmic reticulum. Steryl-Ester Acylhydrolase (EC 3.1.1.13), encoded by ENSFCAG00000001948 or ENSFCAG00000024301.
- cholesterol + cis-vaccenoyl-CoA → cholesterol-ester-cis-vac + CoA in the endoplasmic reticulum. Acyl Coenzyme A:Cholesterol O-Acyltransferase (EC 2.3.1.26), encoded by ENSFCAG00000000307 or ENSFCAG00000007880.